Pathway: telmisartan pharmacodynamics pathway
Species: Heterocephalus glaber
Database: Rat Genome Database Pathway Ontology annotations
Description: The pathway of telmisartan-target interaction and of the biochemical or physiological responses to drug. The drug is an antagonist of the angiotensin II receptor type 1. Genetic variations can cause differences in the response of the organism to the drug.
Identifier: PW:0001798
Parent terms: is a telmisartan drug pathway
Evidence codes: ISO sequence orthology

Genes annotated directly: ISO from SMPDB (4):
- Ace (angiotensin I converting enzyme)
- Agt (angiotensinogen)
- Agtr1 (angiotensin II receptor type 1)
- Ren (renin)
